Amino acid metabolism > shikimate group amino acid biosynthesis > shikimate pathway > 3-dehydroquinate dehydratase and shikimate dehydrogenase
Chenopodium quinoa, MapMan bin assignment (MapMan store resource 546)

Identifier: 4.5.1.3
Parent bin: Amino acid metabolism > shikimate group amino acid biosynthesis > shikimate pathway

Genes assigned to this bin (6):
- aur62000914-ra
- aur62000915-ra
- aur62004841-ra
- aur62004846-ra
- aur62005055-ra
- aur62005057-ra
